L484_014665 targets
Morus notabilis, PlantRegMap

Method: promoter motif matches that lie in conserved elements or pass the FunTFBS conservation filter

Targets with a functional binding site (FunTFBS) (391):
L484_018444, L484_020422, L484_024828, L484_018405, L484_014821, L484_010253, L484_011891, L484_024336, L484_020442, L484_021809, L484_014124, L484_005145, L484_002336, L484_023603, L484_027404, L484_017320, L484_014971, L484_002424, L484_019866, L484_010352, L484_027369, L484_012945, L484_006688, L484_001692, L484_025477,
L484_025836, L484_003142, L484_003781, L484_018520, L484_017085, L484_023141, L484_009396, L484_004823, L484_015489, L484_025329, L484_006401, L484_003720, L484_002225, L484_011069, L484_008306, L484_020415, L484_012016, L484_018625, L484_007911, L484_008582, L484_002010, L484_019765, L484_002904, L484_027813, L484_007757,
L484_016594, L484_002688, L484_020223, L484_009109, L484_006755, L484_003462, L484_015555, L484_008168, L484_008091, L484_014803, L484_003212, L484_026334, L484_017268, L484_021000, L484_018684, L484_001590, L484_020252, L484_004699, L484_005636, L484_021959, L484_025004, L484_015449, L484_016311, L484_009820, L484_019822,
L484_027334, L484_010142, L484_015517, L484_019980, L484_021504, L484_025794, L484_014314, L484_013608, L484_007187, L484_024883, L484_027667, L484_015149, L484_014820, L484_015072, L484_024868, L484_026409, L484_002636, L484_026303, L484_006626, L484_013377, L484_023168, L484_006813, L484_003557, L484_017721, L484_002504,
L484_026341, L484_022623, L484_020465, L484_011430, L484_027203, L484_013452, L484_024646, L484_007272, L484_023279, L484_022926, L484_018677, L484_006906, L484_017858, L484_018433, L484_012278, L484_011217, L484_004036, L484_005389, L484_024972, L484_011311, L484_021840, L484_026802, L484_007752, L484_027531, L484_001659,
L484_009816, L484_005805, L484_023877, L484_016204, CTD, L484_005874, L484_027767, L484_003723, L484_022519, L484_015376, L484_026085, L484_007664, L484_024151, L484_027826, L484_009893, L484_006627, L484_007653, L484_026290, L484_009089, L484_012962, L484_009131, L484_027299, L484_001353, L484_026061, L484_027321,
L484_026198, L484_004426, L484_026811, L484_023545, L484_020440, L484_023516, L484_021825, L484_019700, L484_019878, L484_021067, L484_017970, L484_013428, L484_012914, L484_023158, L484_004048, L484_012099, L484_010965, L484_026344, L484_012390, L484_016797, L484_013016, L484_006666, L484_021140, L484_014748, L484_001066,
L484_018273, L484_006996, L484_024240, L484_005506, L484_013957, L484_020222, L484_010089, L484_014809, L484_022254, L484_004460, L484_021311, L484_001091, L484_005136, L484_013363, L484_027065, L484_022039, L484_014910, L484_008631, L484_008098, L484_013956, L484_020454, L484_017767, L484_002226, L484_003725, L484_009030,
L484_001538, L484_024067, L484_007222, L484_004643, L484_025773, L484_024714, L484_025732, L484_022675, L484_026674, L484_010357, L484_005561, L484_008628, L484_018221, L484_004546, L484_004916, L484_018723, CDPK-related, L484_002542, L484_017327, L484_002543, L484_019507, L484_011664, L484_020355, L484_010430, L484_011300,
L484_023268, L484_020372, L484_008681, Receptor-like, L484_014958, L484_000870, L484_026775, L484_008033, L484_004652, L484_021962, L484_002011, L484_018257, L484_019247, L484_018772, L484_008331, L484_010508, L484_013464, L484_015813, L484_005707, L484_005698, L484_008161, L484_019696, L484_000706, L484_008462, L484_010037,
L484_019788, L484_020232, L484_027350, L484_001257, L484_015203, L484_009555, L484_008339, L484_020589, L484_012944, L484_001909, L484_007573, L484_022969, L484_012199, L484_022799, L484_002755, L484_013607, L484_002835, L484_027679, L484_004544, L484_019764, L484_024827, L484_009090, L484_009127, L484_005898, L484_020934,
L484_014377, L484_022164, L484_004522, L484_012343, L484_022402, L484_003065, L484_015294, L484_018996, L484_012229, L484_002530, L484_027028, L484_004246, L484_004272, L484_003684, L484_019631, L484_014778, L484_026272, L484_005537, L484_003698, L484_003102, hypothetical, L484_002651, L484_011268, L484_019451, L484_009897,
L484_005137, L484_011064, L484_024977, L484_005036, L484_012646, L484_003175, L484_003174, L484_011494, L484_001702, L484_018740, L484_008140, L484_002593, L484_010059, L484_022701, L484_020287, L484_021955, L484_011945, L484_019844, L484_013854, L484_004381, L484_004149, L484_021576, L484_018266, L484_020732, L484_021682,
L484_022414, L484_025665, L484_003121, L484_006406, L484_027336, L484_007675, L484_017264, L484_001658, L484_024534, L484_006667, L484_022689, L484_005706, L484_023456, L484_019027, L484_008236, L484_001690, L484_017122, L484_007994, MATE, L484_012159, L484_001090, L484_009170, L484_024741, L484_005519, L484_016958,
L484_015702, L484_019446, L484_021121, L484_005777, L484_019751, L484_022171, L484_020507, L484_010438, L484_013350, L484_001931, L484_009682, L484_002931, L484_004422, L484_016716, L484_020602, L484_025580, L484_019772, L484_007231, L484_016451, L484_022964, L484_006686, L484_012470, L484_026062, L484_013774, L484_023980,
L484_017240, L484_023513, L484_016762, L484_019613, L484_009752, L484_016431, L484_017617, L484_025737, L484_027457, L484_012780, L484_007188, L484_012829, L484_009796, L484_003403, L484_017078, L484_004547

Targets with a motif in a conserved element (1375):
Aquaporin, Hydroxycinnamoyl-Coenzyme, L484_000651, L484_000754, L484_000786, L484_000808, L484_000818, L484_000827, L484_000843, L484_000914, L484_000918, L484_001001, L484_001081, L484_001086, L484_001164, L484_001165, L484_001199, L484_001222, L484_001229, L484_001240, L484_001285, L484_001331, L484_001336, L484_001395, L484_001456,
L484_001468, L484_001498, L484_001630, L484_001636, L484_001678, L484_001701, L484_001731, L484_001740, L484_001746, L484_001758, L484_001776, L484_001777, L484_001863, L484_001866, L484_001883, L484_001886, L484_001891, L484_001892, L484_001906, L484_001912, L484_001920, L484_001926, L484_001930, L484_001933, L484_001945,
L484_001947, L484_001951, L484_001959, L484_001994, L484_002015, L484_002027, L484_002046, L484_002049, L484_002064, L484_002208, L484_002221, L484_002240, L484_002260, L484_002274, L484_002277, L484_002285, L484_002311, L484_002337, L484_002350, L484_002379, L484_002382, L484_002390, L484_002396, L484_002401, L484_002404,
L484_002415, L484_002433, L484_002439, L484_002449, L484_002474, L484_002590, L484_002597, L484_002600, L484_002610, L484_002619, L484_002680, L484_002681, L484_002689, L484_002704, L484_002728, L484_002741, L484_002756, L484_002791, L484_002855, L484_002856, L484_002890, L484_002891, L484_002901, L484_002922, L484_002924,
L484_002986, L484_002994, L484_002999, L484_003001, L484_003004, L484_003010, L484_003036, L484_003042, L484_003064, L484_003090, L484_003201, L484_003213, L484_003246, L484_003258, L484_003317, L484_003329, L484_003360, L484_003377, L484_003379, L484_003412, L484_003440, L484_003449, L484_003451, L484_003458, L484_003461,
L484_003489, L484_003508, L484_003536, L484_003546, L484_003569, L484_003571, L484_003617, L484_003618, L484_003629, L484_003661, L484_003680, L484_003718, L484_003740, L484_003747, L484_003806, L484_003809, L484_003820, L484_003821, L484_003831, L484_003849, L484_003915, L484_003929, L484_003956, L484_003960, L484_003965,
L484_003974, L484_003976, L484_004034, L484_004069, L484_004090, L484_004091, L484_004092, L484_004138, L484_004145, L484_004162, L484_004193, L484_004220, L484_004230, L484_004264, L484_004279, L484_004281, L484_004313, L484_004325, L484_004326, L484_004347, L484_004349, L484_004393, L484_004435, L484_004439, L484_004443,
L484_004465, L484_004484, L484_004497, L484_004515, L484_004617, L484_004618, L484_004654, L484_004655, L484_004664, L484_004738, L484_004803, L484_004850, L484_004852, L484_004853, L484_004857, L484_004859, L484_004893, L484_004938, L484_004946, L484_004971, L484_004976, L484_004986, L484_004995, L484_005027, L484_005058,
L484_005082, L484_005098, L484_005120, L484_005141, L484_005164, L484_005198, L484_005210, L484_005213, L484_005229, L484_005236, L484_005243, L484_005255, L484_005259, L484_005271, L484_005272, L484_005286, L484_005297, L484_005308, L484_005309, L484_005321, L484_005325, L484_005330, L484_005350, L484_005386, L484_005392,
L484_005425, L484_005444, L484_005470, L484_005504, L484_005515, L484_005541, L484_005552, L484_005557, L484_005558, L484_005563, L484_005567, L484_005582, L484_005583, L484_005632, L484_005633, L484_005637, L484_005666, L484_005671, L484_005683, L484_005684, L484_005722, L484_005732, L484_005773, L484_005776, L484_005779,
L484_005799, L484_005849, L484_005881, L484_005888, L484_005900, L484_005913, L484_005927, L484_005931, L484_005965, L484_005973, L484_005975, L484_005995, L484_006010, L484_006014, L484_006047, L484_006055, L484_006138, L484_006152, L484_006164, L484_006184, L484_006189, L484_006217, L484_006269, L484_006291, L484_006389,
L484_006438, L484_006441, L484_006490, L484_006495, L484_006496, L484_006499, L484_006546, L484_006579, L484_006584, L484_006603, L484_006610, L484_006623, L484_006651, L484_006680, L484_006696, L484_006701, L484_006738, L484_006744, L484_006785, L484_006790, L484_006845, L484_006847, L484_006904, L484_006908, L484_006943,
L484_006986, L484_006999, L484_007021, L484_007030, L484_007037, L484_007038, L484_007083, L484_007085, L484_007123, L484_007153, L484_007155, L484_007156, L484_007196, L484_007197, L484_007204, L484_007210, L484_007235, L484_007257, L484_007277, L484_007306, L484_007315, L484_007334, L484_007339, L484_007352, L484_007376,
L484_007410, L484_007411, L484_007440, L484_007459, L484_007467, L484_007470, L484_007477, L484_007482, L484_007491, L484_007492, L484_007504, L484_007532, L484_007535, L484_007538, L484_007559, L484_007586, L484_007590, L484_007649, L484_007651, L484_007677, L484_007678, L484_007685, L484_007698, L484_007712, L484_007738,
L484_007762, L484_007784, L484_007790, L484_007799, L484_007823, L484_007826, L484_007836, L484_007852, L484_007868, L484_007872, L484_007908, L484_007909, L484_007922, L484_007950, L484_007966, L484_008001, L484_008011, L484_008019, L484_008029, L484_008031, L484_008056, L484_008063, L484_008100, L484_008107, L484_008115,
L484_008165, L484_008175, L484_008224, L484_008241, L484_008293, L484_008295, L484_008304, L484_008307, L484_008327, L484_008332, L484_008346, L484_008362, L484_008370, L484_008457, L484_008460, L484_008510, L484_008517, L484_008581, L484_008626, L484_008658, L484_008689, L484_008699, L484_008728, L484_008749, L484_008790,
L484_008795, L484_008798, L484_008827, L484_008829, L484_008845, L484_008863, L484_008875, L484_008890, L484_008895, L484_008907, L484_008908, L484_008921, L484_008927, L484_008938, L484_008946, L484_008954, L484_008955, L484_008985, L484_008990, L484_008997, L484_009010, L484_009041, L484_009130, L484_009132, L484_009133,
L484_009151, L484_009174, L484_009191, L484_009208, L484_009209, L484_009210, L484_009214, L484_009266, L484_009272, L484_009281, L484_009294, L484_009305, L484_009375, L484_009395, L484_009418, L484_009422, L484_009442, L484_009443, L484_009474, L484_009488, L484_009552, L484_009567, L484_009576, L484_009600, L484_009601,
L484_009625, L484_009661, L484_009729, L484_009734, L484_009749, L484_009777, L484_009780, L484_009795, L484_009822, L484_009836, L484_009900, L484_009916, L484_009941, L484_009948, L484_009954, L484_009960, L484_009964, L484_009966, L484_009974, L484_009989, L484_010018, L484_010024, L484_010091, L484_010097, L484_010098,
L484_010102, L484_010103, L484_010166, L484_010181, L484_010198, L484_010231, L484_010245, L484_010261, L484_010286, L484_010287, L484_010308, L484_010321, L484_010330, L484_010340, L484_010345, L484_010390, L484_010396, L484_010401, L484_010402, L484_010403, L484_010420, L484_010511, L484_010513, L484_010521, L484_010540,
L484_010568, L484_010711, L484_010719, L484_010745, L484_010782, L484_010785, L484_010791, L484_010813, L484_010820, L484_010844, L484_010863, L484_010886, L484_010922, L484_010945, L484_010947, L484_010958, L484_010972, L484_010979, L484_011003, L484_011007, L484_011016, L484_011050, L484_011054, L484_011066, L484_011071,
L484_011081, L484_011094, L484_011098, L484_011134, L484_011150, L484_011151, L484_011165, L484_011176, L484_011194, L484_011199, L484_011207, L484_011231, L484_011234, L484_011275, L484_011276, L484_011280, L484_011293, L484_011302, L484_011304, L484_011320, L484_011325, L484_011326, L484_011340, L484_011379, L484_011503,
L484_011512, L484_011554, L484_011562, L484_011592, L484_011603, L484_011607, L484_011625, L484_011635, L484_011655, L484_011660, L484_011693, L484_011734, L484_011736, L484_011742, L484_011774, L484_011802, L484_011803, L484_011809, L484_011814, L484_011815, L484_011839, L484_011845, L484_011888, L484_011901, L484_011929,
L484_011952, L484_012030, L484_012041, L484_012086, L484_012103, L484_012116, L484_012118, L484_012174, L484_012180, L484_012197, L484_012232, L484_012237, L484_012248, L484_012281, L484_012336, L484_012356, L484_012408, L484_012415, L484_012424, L484_012432, L484_012479, L484_012524, L484_012532, L484_012543, L484_012549,
L484_012551, L484_012555, L484_012581, L484_012589, L484_012619, L484_012629, L484_012643, L484_012644, L484_012654, L484_012662, L484_012708, L484_012799, L484_012823, L484_012834, L484_012839, L484_012841, L484_012870, L484_012880, L484_012892, L484_012928, L484_012932, L484_012967, L484_012978, L484_013005, L484_013042,
L484_013045, L484_013083, L484_013093, L484_013106, L484_013138, L484_013145, L484_013163, L484_013172, L484_013190, L484_013195, L484_013228, L484_013248, L484_013252, L484_013300, L484_013308, L484_013349, L484_013367, L484_013369, L484_013404, L484_013420, L484_013448, L484_013462, L484_013497, L484_013509, L484_013511,
L484_013527, L484_013569, L484_013570, L484_013616, L484_013654, L484_013678, L484_013683, L484_013717, L484_013751, L484_013775, L484_013778, L484_013784, L484_013829, L484_013861, L484_013919, L484_013994, L484_014002, L484_014029, L484_014055, L484_014057, L484_014081, L484_014123, L484_014148, L484_014183, L484_014213,
L484_014223, L484_014240, L484_014246, L484_014304, L484_014307, L484_014375, L484_014395, L484_014403, L484_014444, L484_014445, L484_014458, L484_014460, L484_014463, L484_014487, L484_014490, L484_014494, L484_014499, L484_014515, L484_014519, L484_014544, L484_014547, L484_014555, L484_014591, L484_014607, L484_014611,
L484_014612, L484_014620, L484_014621, L484_014667, L484_014757, L484_014796, L484_014800, L484_014864, L484_014866, L484_014940, L484_014942, L484_014952, L484_014972, L484_014991, L484_015010, L484_015019, L484_015021, L484_015038, L484_015046, L484_015055, L484_015058, L484_015066, L484_015067, L484_015070, L484_015073,
L484_015075, L484_015092, L484_015102, L484_015122, L484_015129, L484_015151, L484_015170, L484_015178, L484_015209, L484_015235, L484_015307, L484_015308, L484_015310, L484_015321, L484_015322, L484_015341, L484_015342, L484_015361, L484_015370, L484_015373, L484_015377, L484_015387, L484_015413, L484_015442, L484_015458,
L484_015485, L484_015486, L484_015502, L484_015572, L484_015596, L484_015633, L484_015674, L484_015699, L484_015706, L484_015758, L484_015761, L484_015780, L484_015781, L484_015814, L484_015821, L484_015827, L484_015835, L484_015853, L484_015854, L484_015869, L484_015901, L484_015942, L484_015943, L484_015950, L484_015965,
L484_015984, L484_016094, L484_016128, L484_016180, L484_016255, L484_016256, L484_016259, L484_016276, L484_016303, L484_016307, L484_016314, L484_016334, L484_016411, L484_016413, L484_016432, L484_016433, L484_016459, L484_016475, L484_016498, L484_016499, L484_016508, L484_016520, L484_016522, L484_016524, L484_016526,
L484_016535, L484_016540, L484_016546, L484_016561, L484_016588, L484_016618, L484_016662, L484_016668, L484_016677, L484_016678, L484_016680, L484_016695, L484_016722, L484_016816, L484_016838, L484_016894, L484_016903, L484_016916, L484_016931, L484_016955, L484_016965, L484_017019, L484_017060, L484_017067, L484_017068,
L484_017075, L484_017084, L484_017092, L484_017128, L484_017132, L484_017189, L484_017191, L484_017205, L484_017210, L484_017230, L484_017239, L484_017259, L484_017271, L484_017358, L484_017368, L484_017374, L484_017387, L484_017418, L484_017463, L484_017466, L484_017467, L484_017512, L484_017513, L484_017551, L484_017588,
L484_017603, L484_017611, L484_017613, L484_017626, L484_017645, L484_017655, L484_017680, L484_017693, L484_017703, L484_017710, L484_017712, L484_017727, L484_017764, L484_017765, L484_017768, L484_017819, L484_017844, L484_017847, L484_017851, L484_017853, L484_017862, L484_017874, L484_017885, L484_018019, L484_018020,
L484_018031, L484_018041, L484_018077, L484_018078, L484_018096, L484_018097, L484_018141, L484_018160, L484_018163, L484_018210, L484_018223, L484_018227, L484_018228, L484_018237, L484_018305, L484_018334, L484_018358, L484_018365, L484_018370, L484_018424, L484_018429, L484_018430, L484_018464, L484_018485, L484_018490,
L484_018501, L484_018526, L484_018575, L484_018576, L484_018581, L484_018586, L484_018616, L484_018618, L484_018619, L484_018651, L484_018664, L484_018683, L484_018712, L484_018748, L484_018773, L484_018810, L484_018816, L484_018819, L484_018823, L484_018824, L484_018826, L484_018842, L484_018844, L484_018856, L484_018887,
L484_018976, L484_018979, L484_018982, L484_018985, L484_018994, L484_018997, L484_019003, L484_019004, L484_019029, L484_019040, L484_019050, L484_019052, L484_019087, L484_019150, L484_019172, L484_019179, L484_019211, L484_019213, L484_019227, L484_019274, L484_019288, L484_019294, L484_019306, L484_019319, L484_019402,
L484_019521, L484_019523, L484_019532, L484_019538, L484_019554, L484_019584, L484_019591, L484_019633, L484_019637, L484_019652, L484_019697, L484_019749, L484_019767, L484_019785, L484_019841, L484_019846, L484_019849, L484_019852, L484_019855, L484_019859, L484_019861, L484_019870, L484_019892, L484_019940, L484_019942,
L484_019979, L484_020016, L484_020019, L484_020057, L484_020078, L484_020109, L484_020133, L484_020144, L484_020151, L484_020155, L484_020188, L484_020215, L484_020225, L484_020250, L484_020276, L484_020280, L484_020302, L484_020303, L484_020322, L484_020331, L484_020347, L484_020353, L484_020377, L484_020382, L484_020412,
L484_020413, L484_020504, L484_020505, L484_020515, L484_020516, L484_020517, L484_020546, L484_020555, L484_020609, L484_020632, L484_020636, L484_020661, L484_020675, L484_020688, L484_020711, L484_020730, L484_020731, L484_020763, L484_020930, L484_020953, L484_020997, L484_021023, L484_021065, L484_021088, L484_021107,
L484_021117, L484_021123, L484_021128, L484_021133, L484_021182, L484_021189, L484_021279, L484_021287, L484_021289, L484_021301, L484_021302, L484_021305, L484_021365, L484_021420, L484_021459, L484_021474, L484_021500, L484_021568, L484_021627, L484_021645, L484_021653, L484_021675, L484_021702, L484_021772, L484_021796,
L484_021806, L484_021821, L484_021852, L484_021854, L484_021893, L484_021923, L484_021951, L484_021961, L484_021989, L484_022033, L484_022051, L484_022062, L484_022075, L484_022084, L484_022090, L484_022107, L484_022123, L484_022156, L484_022167, L484_022183, L484_022184, L484_022206, L484_022211, L484_022216, L484_022224,
L484_022279, L484_022282, L484_022325, L484_022327, L484_022328, L484_022334, L484_022336, L484_022355, L484_022362, L484_022363, L484_022436, L484_022445, L484_022447, L484_022459, L484_022460, L484_022467, L484_022502, L484_022506, L484_022514, L484_022548, L484_022583, L484_022624, L484_022667, L484_022681, L484_022693,
L484_022747, L484_022752, L484_022758, L484_022768, L484_022772, L484_022827, L484_022832, L484_022837, L484_022841, L484_022857, L484_022880, L484_022897, L484_022933, L484_022938, L484_022961, L484_022980, L484_023006, L484_023091, L484_023135, L484_023142, L484_023171, L484_023204, L484_023205, L484_023210, L484_023229,
L484_023255, L484_023264, L484_023313, L484_023314, L484_023318, L484_023333, L484_023349, L484_023356, L484_023393, L484_023437, L484_023440, L484_023491, L484_023493, L484_023507, L484_023518, L484_023543, L484_023550, L484_023563, L484_023584, L484_023588, L484_023640, L484_023685, L484_023686, L484_023769, L484_023790,
L484_023806, L484_023830, L484_023851, L484_023880, L484_023896, L484_023907, L484_023926, L484_023927, L484_023931, L484_023937, L484_023950, L484_023952, L484_023987, L484_024064, L484_024069, L484_024076, L484_024084, L484_024086, L484_024095, L484_024124, L484_024146, L484_024193, L484_024209, L484_024230, L484_024256,
L484_024297, L484_024374, L484_024378, L484_024391, L484_024395, L484_024399, L484_024401, L484_024405, L484_024430, L484_024447, L484_024454, L484_024460, L484_024467, L484_024475, L484_024476, L484_024496, L484_024507, L484_024511, L484_024515, L484_024518, L484_024527, L484_024569, L484_024621, L484_024630, L484_024632,
L484_024657, L484_024669, L484_024767, L484_024784, L484_024805, L484_024844, L484_024878, L484_024922, L484_024952, L484_024979, L484_024980, L484_024986, L484_025029, L484_025036, L484_025074, L484_025079, L484_025132, L484_025171, L484_025200, L484_025289, L484_025292, L484_025313, L484_025367, L484_025421, L484_025449,
L484_025461, L484_025467, L484_025476, L484_025483, L484_025526, L484_025582, L484_025591, L484_025601, L484_025603, L484_025629, L484_025637, L484_025678, L484_025681, L484_025690, L484_025693, L484_025694, L484_025706, L484_025750, L484_025754, L484_025755, L484_025758, L484_025759, L484_025789, L484_025795, L484_025797,
L484_025811, L484_025815, L484_025843, L484_025845, L484_025860, L484_025870, L484_025883, L484_025917, L484_025951, L484_026006, L484_026030, L484_026040, L484_026058, L484_026079, L484_026088, L484_026110, L484_026192, L484_026204, L484_026216, L484_026255, L484_026268, L484_026270, L484_026278, L484_026284, L484_026285,
L484_026287, L484_026291, L484_026295, L484_026321, L484_026380, L484_026393, L484_026398, L484_026410, L484_026418, L484_026523, L484_026530, L484_026545, L484_026563, L484_026570, L484_026578, L484_026593, L484_026614, L484_026619, L484_026624, L484_026632, L484_026638, L484_026646, L484_026653, L484_026671, L484_026694,
L484_026700, L484_026709, L484_026774, L484_026793, L484_026821, L484_026847, L484_026870, L484_026875, L484_026909, L484_026917, L484_026981, L484_026986, L484_026993, L484_027012, L484_027023, L484_027074, L484_027081, L484_027084, L484_027104, L484_027110, L484_027123, L484_027132, L484_027166, L484_027170, L484_027187,
L484_027235, L484_027254, L484_027260, L484_027263, L484_027269, L484_027274, L484_027333, L484_027335, L484_027366, L484_027389, L484_027417, L484_027433, L484_027438, L484_027443, L484_027470, L484_027471, L484_027473, L484_027495, L484_027499, L484_027503, L484_027524, L484_027537, L484_027588, L484_027603, L484_027628,
L484_027640, L484_027658, L484_027711, L484_027714, L484_027735, L484_027750, L484_027755, L484_027773, L484_027785, L484_027821, L484_027824, L484_027845, L484_027852, L484_027933, L484_027954, L484_027978, L484_027995, L484_028036, L484_028048, L484_028074, L484_028086, L484_028100, Probable, Protein, Uncharacterized
